Protein export - Acinetobacter ursingii
KEGG pathway aug03060
Organism: Acinetobacter ursingii (Prokaryotes > Bacteria > other Gammaproteobacteria > Acinetobacter)
Genes are placed on KEGG's reference pathway by orthology. The organism may not use every step.
Only part of this genome's gene assignments is listed here.
Class: Genetic Information Processing > Folding, sorting and degradation

The protein export is the active transport of proteins from the cytoplasm to the exterior of the cell, or to the periplasmic compartment in Gram-negative bacteria. The sec dependent pathway is the general protein export system that transports newly synthesized proteins into or across the cell membrane. The translocation channel is formed from a conserved trimeric membrane protein complex, called the Sec61/SecY complex. The twin-arginine translocation (Tat) pathway is another protein transport system that transports folded proteins in bacteria, archaea, and chloroplasts. Many Tat systems comprise three functionally different membrane proteins, TatA, TatB, and TatC, but TatA and TatE seem to have overlapping functions, with TatA having by far the more important role.

Genes:
- URS_1609: protein export cytoplasm protein SecA ATPase RNA helicase [K03070; EC 7.4.2.8]
- URS_0413: preprotein translocase subunit SecB [K03071]
- URS_0364: preprotein translocase subunit SecD [K03072]
- URS_0716: preprotein translocase subunit SecE [K03073]
- URS_0365: preprotein translocase subunit SecF [K03074]
- URS_1413: preprotein translocase subunit SecG [K03075]
- URS_0570: preprotein translocase subunit SecY [K03076]
- URS_2286: signal peptidase I [K03100; EC 3.4.21.89]
- URS_1149: lipoprotein signal peptidase [K03101; EC 3.4.23.36]
- URS_1673: signal recognition particle, subunit Ffh SRP54 [K03106; EC 3.6.5.4]
- URS_2544: fused signal recognition particle receptor [K03110]
- URS_1567: sec-independent protein translocase protein TatA [K03116]
- URS_1566: sec-independent protein translocase protein TatB [K03117]
- URS_1565: sec-independent protein translocase protein TatC [K03118]
- URS_0363: preprotein translocase subunit YajC [K03210]
- URS_1116: YidC/Oxa1 family membrane protein insertase [K03217]
